UDP-N-acetyl-alpha-D-glucosamine biosynthesis in Lachancea lanzarotensis

Class: Nucleotide-sugar biosynthesis. Proteins placed by automatic annotation (unreviewed entries).

Sub-pathway: N-acetyl-alpha-D-glucosamine 1-phosphate from alpha-D-glucosamine 6-phosphate (route I)
Step 1 of 2: glucosamine-phosphate N-acetyltransferase (EC 2.3.1.4). Genes: LALA0_S08e04126g (A0A0C7N091)
  D-glucosamine 6-phosphate + acetyl-CoA = N-acetyl-D-glucosamine 6-phosphate + CoA + H(+) [RHEA:10292]
Step 2 of 2: phosphoacetylglucosamine mutase (EC 5.4.2.3). Genes: LALA0_S08e00870g (A0A0C7N607)
  N-acetyl-alpha-D-glucosamine 1-phosphate = N-acetyl-D-glucosamine 6-phosphate [RHEA:23804]

Sub-pathway: alpha-D-glucosamine 6-phosphate from D-fructose 6-phosphate
Step 1 of 1: glutamine--fructose-6-phosphate transaminase (isomerizing) (EC 2.6.1.16). Genes: LALA0_S02e02740g (A0A0C7N2Y4)
  D-fructose 6-phosphate + L-glutamine = D-glucosamine 6-phosphate + L-glutamate [RHEA:13237]
